A KEGG organism pathway
Organism: Hymenobacter latericius (Prokaryotes > Bacteria > Bacteroidota > Hymenobacter)
Genes are placed on KEGG's reference pathway by orthology. The organism may not use every step.
Only part of this genome's gene assignments is listed here.

Reactions:
- Sulfate <=> Adenylyl sulfate. ATP + Sulfate <=> Diphosphate + Adenylyl sulfate (R00529, EC 2.7.7.4). Catalysed by sulfate adenylyltransferase subunit 2: cysD (OIS50_16970).
- O-Acetyl-L-serine + Hydrogen sulfide => L-Cysteine. O-Acetyl-L-serine + Hydrogen sulfide <=> L-Cysteine + Acetate (R00897, EC 2.5.1.47). Catalysed by cysteine synthase: cysK (OIS50_10360).
- L-Homoserine => O-Succinyl-L-homoserine. Succinyl-CoA + L-Homoserine <=> CoA + O-Succinyl-L-homoserine (R01777, EC 2.3.1.46). Catalysed by homoserine O-acetyltransferase/O-succinyltransferase: metX (OIS50_11945).

The pathway described above: Sulfur metabolism - Hymenobacter latericius
KEGG pathway hyq00920
Class: Metabolism > Energy metabolism

Modules complete in this genome:
- Cysteine biosynthesis, serine => cysteine (M00021)
